Isopentenyl diphosphate biosynthesis via DXP pathway in Thauera terpenica 58Eu

Class: Isoprenoid biosynthesis. Proteins placed by automatic annotation (unreviewed entries).

Sub-pathway: isopentenyl diphosphate from 1-deoxy-D-xylulose 5-phosphate
Step 1 of 6: 1-deoxy-D-xylulose-5-phosphate reductoisomerase (EC 1.1.1.267). Genes: dxr (M622_07990, T0AM23)
  2-C-methyl-D-erythritol 4-phosphate + NADP(+) = 1-deoxy-D-xylulose 5-phosphate + NADPH + H(+) [RHEA:13717]
Step 2 of 6: 2-C-methyl-D-erythritol 4-phosphate cytidylyltransferase (EC 2.7.7.60). Genes: ispD (M622_09230, T0AW66)
  2-C-methyl-D-erythritol 4-phosphate + CTP + H(+) = 4-CDP-2-C-methyl-D-erythritol + diphosphate [RHEA:13429]
Step 3 of 6: 4-(cytidine 5'-diphospho)-2-C-methyl-D-erythritol kinase (EC 2.7.1.148). Genes: ipk (M622_06975, S9ZHB8)
  4-CDP-2-C-methyl-D-erythritol + ATP = 4-CDP-2-C-methyl-D-erythritol 2-phosphate + ADP + H(+) [RHEA:18437]
Step 4 of 6: 2-C-methyl-D-erythritol 2,4-cyclodiphosphate synthase (EC 4.6.1.12). Genes: ispF (M622_09225, T0B2Y6)
  4-CDP-2-C-methyl-D-erythritol 2-phosphate = 2-C-methyl-D-erythritol 2,4-cyclic diphosphate + CMP [RHEA:23864]
Step 5 of 6: (E)-4-hydroxy-3-methylbut-2-enyl-diphosphate synthase (flavodoxin) (EC 1.17.7.3). Genes: ispG (M622_03550, S9ZKT6)
  (2E)-4-hydroxy-3-methylbut-2-enyl diphosphate + oxidized [flavodoxin] + H2O + 2 H(+) = 2-C-methyl-D-erythritol 2,4-cyclic diphosphate + reduced [flavodoxin] [RHEA:43604]
Step 6 of 6: 4-hydroxy-3-methylbut-2-enyl diphosphate reductase (EC 1.17.7.4). Genes: ispH (M622_12555, S9ZP09)
  dimethylallyl diphosphate + 2 oxidized [2Fe-2S]-[ferredoxin] + H2O = (2E)-4-hydroxy-3-methylbut-2-enyl diphosphate + 2 reduced [2Fe-2S]-[ferredoxin] + 2 H(+) [RHEA:24825]
  isopentenyl diphosphate + 2 oxidized [2Fe-2S]-[ferredoxin] + H2O = (2E)-4-hydroxy-3-methylbut-2-enyl diphosphate + 2 reduced [2Fe-2S]-[ferredoxin] + 2 H(+) [RHEA:24488]
